A KEGG organism pathway
Organism: Bos indicus (zebu cattle) (Eukaryotes > Animals > Mammals > Artiodactyla)
Genes are placed on KEGG's reference pathway by orthology. The organism may not use every step.

[Interactions and regulation (reference wiring, genes placed by orthology)]
  CD80/CD86 activates CD28.
  FASLG/109570480 [TNFSF6] activates FAS.
  CD40LG activates CD40.
  CD86 activates CD28.

[Genes]
  109575204: LOW QUALITY PROTEIN: mast cell protease 3-like [K01353; EC 3.4.21.79]
  109575279: granzyme B-like [K01353; EC 3.4.21.79]
  109575715: duodenase-1 isoform X1 [K01353; EC 3.4.21.79]
  109575716: mast cell protease 1A-like [K01353; EC 3.4.21.79]
  109575719: duodenase-1-like [K01353; EC 3.4.21.79]
  109575720: duodenase-1-like [K01353; EC 3.4.21.79]
  109575773: duodenase-1 [K01353; EC 3.4.21.79]
  CD40 (109567510): tumor necrosis factor receptor superfamily member 5 isoform X1 [K03160]
  CD40LG (109555532): CD40 ligand [K03161]
  TSHR (109565398): thyrotropin receptor [K04249]
  109570480: tumor necrosis factor ligand superfamily member 6 [K04389]
  FASLG (109570785): tumor necrosis factor ligand superfamily member 6 [K04389]
  FAS (109579171): tumor necrosis factor receptor superfamily member 6 [K04390]
  TSHB (109555886): thyrotropin subunit beta [K05251]
  CD80 (109576990): T-lymphocyte activation antigen CD80 [K05412]
  CD86 (109554436): T-lymphocyte activation antigen CD86 isoform X1 [K05413]
  109562638: interferon alpha-G-like [K05414]
  109562641: LOW QUALITY PROTEIN: interferon alpha-1-like [K05414]
  109562644: interferon alpha-F [K05414]
  109562652: interferon alpha-A [K05414]
  109562656: interferon alpha-H-like [K05414]
  109562659: interferon alpha-H-like [K05414]
  109562660: interferon alpha-H-like [K05414]
  109562665: interferon alpha-B-like [K05414]
  109562668: interferon alpha-2-like [K05414]
  109562670: interferon alpha-2-like [K05414]
  109562673: interferon alpha-3-like [K05414]
  109562847: interferon alpha-H [K05414]
  IL5 (109561216): interleukin-5 [K05428]
  IL2 (109571028): interleukin-2 [K05429]
  IL4 (109561213): interleukin-4 [K05430]
  IL10 (109570808): interleukin-10 [K05443]
  CD28 (109569809): T-cell-specific surface glycoprotein CD28 [K06470]
  CTLA4 (109569818): cytotoxic T-lymphocyte protein 4 isoform X1 [K06538]
  109561936: H-2 class I histocompatibility antigen, Q10 alpha chain-like isoform X1 [K06751]
  109576723: LOW QUALITY PROTEIN: BOLA class I histocompatibility antigen, alpha chain BL3-6-like [K06751]
  109577067: BOLA class I histocompatibility antigen, alpha chain BL3-7-like isoform X1 [K06751]
  109577074: BOLA class I histocompatibility antigen, alpha chain BL3-6-like isoform X1 [K06751]
  109577076: BOLA class I histocompatibility antigen, alpha chain BL3-7-like isoform X1 [K06751]
  109577078: LOW QUALITY PROTEIN: BOLA class I histocompatibility antigen, alpha chain BL3-7-like [K06751]
  109577080: LOW QUALITY PROTEIN: BOLA class I histocompatibility antigen, alpha chain BL3-6-like [K06751]
  109577083: BOLA class I histocompatibility antigen, alpha chain BL3-7-like isoform X1 [K06751]
  109577088: BOLA class I histocompatibility antigen, alpha chain BL3-7 isoform X1 [K06751]
  109577113: LOW QUALITY PROTEIN: BOLA class I histocompatibility antigen, alpha chain BL3-7-like [K06751]
  109576545: DLA class II histocompatibility antigen, DR-1 beta chain-like [K06752]
  109576596: HLA class II histocompatibility antigen, DO alpha chain-like isoform X1 [K06752]
  109576666: DLA class II histocompatibility antigen, DR-1 beta chain-like [K06752]
  109576780: SLA class II histocompatibility antigen, DQ haplotype D alpha chain-like [K06752]
  109577038: SLA class II histocompatibility antigen, DQ haplotype D alpha chain-like [K06752]
  109577039: SLA class II histocompatibility antigen, DQ haplotype D alpha chain [K06752]
  109577041: LOW QUALITY PROTEIN: DLA class II histocompatibility antigen, DR-1 beta chain-like [K06752]
  109577042: HLA class II histocompatibility antigen, DR alpha chain [K06752]
  109577307: LOW QUALITY PROTEIN: HLA class II histocompatibility antigen, DM alpha chain [K06752]
  109577316: HLA class II histocompatibility antigen, DM beta chain isoform X1 [K06752]
  PRF1 (109553933): perforin-1 [K07818]
  CGA (109563646): glycoprotein hormones alpha chain [K08522]
  TG (109568610): thyroglobulin [K10809]

This pathway is Autoimmune thyroid disease - Bos indicus (zebu cattle).
KEGG pathway biu05320
Class: Human Diseases > Immune disease
